Glutathione biosynthesis in Zoogloea ramigera

Class: Sulfur metabolism. Proteins placed by automatic annotation (unreviewed entries).

Sub-pathway: glutathione from L-cysteine and L-glutamate
Step 2 of 2: glutathione synthase (EC 6.3.2.3). Genes: gshB (ZRA01_26570, A0A4Y4CYK4)
  gamma-L-glutamyl-L-cysteine + glycine + ATP = glutathione + ADP + phosphate + H(+) [RHEA:13557]
